Tetrahydrofolate biosynthesis in Brevundimonas halotolerans

Class: Cofactor biosynthesis. Proteins placed by automatic annotation (unreviewed entries).

Sub-pathway: 7,8-dihydrofolate from 2-amino-4-hydroxy-6-hydroxymethyl-7,8-dihydropteridine diphosphate and 4-aminobenzoate
Step 1 of 2: dihydropteroate synthase (EC 2.5.1.15). Genes: FHS65_002132 (A0A7W9E7V4)
  (7,8-dihydropterin-6-yl)methyl diphosphate + 4-aminobenzoate = 7,8-dihydropteroate + diphosphate [RHEA:19949]
Step 2 of 2: tetrahydrofolate synthase (EC 6.3.2.17); dihydrofolate synthase (EC 6.3.2.12). Genes: FHS65_001499 (A0A7W9A3X3)
  (6S)-5,6,7,8-tetrahydrofolyl-(gamma-L-Glu)(n) + L-glutamate + ATP = (6S)-5,6,7,8-tetrahydrofolyl-(gamma-L-Glu)(n+1) + ADP + phosphate + H(+) [RHEA:10580]
  7,8-dihydropteroate + L-glutamate + ATP = 7,8-dihydrofolate + ADP + phosphate + H(+) [RHEA:23584]
  (6R)-5,10-methylenetetrahydrofolyl-(gamma-L-Glu)(n) + L-glutamate + ATP = (6R)-5,10-methylenetetrahydrofolyl-(gamma-L-Glu)(n+1) + ADP + phosphate + H(+) [RHEA:51912]
  10-formyltetrahydrofolyl-(gamma-L-Glu)(n) + L-glutamate + ATP = 10-formyltetrahydrofolyl-(gamma-L-Glu)(n+1) + ADP + phosphate + H(+) [RHEA:51904]

Sub-pathway: 5,6,7,8-tetrahydrofolate from 7,8-dihydrofolate
Step 1 of 1: dihydrofolate reductase (EC 1.5.1.3). Genes: FHS65_000245 (A0A7W9E5N1)
  (6S)-5,6,7,8-tetrahydrofolate + NADP(+) = 7,8-dihydrofolate + NADPH + H(+) [RHEA:15009]

Not placed at a step:
Other members. Genes: FHS65_001616 (A0A7W9E7C2)
